Organism: Mycobacterium shigaense. Proteins placed by automatic annotation (unreviewed entries).

Sub-pathway: D-ribose 5-phosphate from beta-D-ribopyranose
Step 2 of 2: ribokinase (EC 2.7.1.15). Genes: rbsK (MSG_03428, A0A1Z4EKP3)
  D-ribose + ATP = D-ribose 5-phosphate + ADP + H(+) [RHEA:13697]

Pathway: D-ribose degradation (carbohydrate metabolism) in Mycobacterium shigaense.
